arachidonic acid metabolic pathway
Rattus rattus, Rat Genome Database Pathway Ontology annotations

Those metabolic reactions involved in the synthesis, utilization and/or conversion of arachidonic acid - a polyunsaturated, omega-6 fatty acid. It is a precursor in the production of eicosanoids and can also be converted to other metabolites, collectively known as the arachidonic acid cascade.

Identifier: PW:0000460
Parent terms: is a fatty acid metabolic pathway
Child terms with annotated genes: cyclooxygenase mediated pathway of arachidonic acid metabolism (13); lipoxygenase mediated pathway of arachidonic acid metabolism (7)
Evidence codes: ISO sequence orthology

Genes annotated directly: ISO from SMPDB (18):
Ptges, Alox15b, Gpx1, LOC116896241, Prxl2b, Ptgs1, Lta4h, Alox12b, LOC116890905, Alox12, Ephx2, Alox5, Ggt1, Ptgis, Tbxas1, Ptgds, Ptgs2, Ltc4s

Further genes annotated to more specific terms (9):
- Akr1a1 (aldo-keto reductase family 1 member A1)
- Akr1b1 (aldo-keto reductase family 1 member B)
- Alox5ap (arachidonate 5-lipoxygenase activating protein)
- Anxa1 (annexin A1)
- Hpgds (hematopoietic prostaglandin D synthase)
- Mknk1 (MAPK interacting serine/threonine kinase 1)
- Pla2g4a (phospholipase A2 group IVA)
- Ptges2 (prostaglandin E synthase 2)
- Ptges3 (prostaglandin E synthase 3)
